folate polyglutamylation II

Organism: Zea mays Oh43
Source: MaizeGDB_E2P2_Oh43 E2P2 pathway table (computationally predicted pathway/genome database)

Identifier: PWY-2161B-PMN
Pathway class: Folate Biosynthesis
Linked pathways: tetrahydrofolate biosynthesis II

Summary (from the reference record of this pathway):
General background: Folates represent key compounds involved in one-carbon metabolism including the biosynthesis of methionine, purines, thymidylate and panthotenate [PMID 11337394]. In general, tetrahydrofolates have a γ-linked polyglutamyl tail with up to seven residues linked to the first glutamate which are subject to ongoing synthesis and turnover [PMID 11960743]. The polyglutamyl tail has been discussed as critical pre-condition for enzyme activity; whereas in contrast to that most carriers prefer monoglutamates [PMID 11310973] About the pathway: There are two enzymes involved in this pathway, the folylpolyglutamate synthase that catalyzes the conversion of folates to polyglutamates and the γ-glutamyl hydrolase (also referred to as pteroyl-γ-glutamyl hydrolase that catalyzes the opposite reaction. Both folypolylglutamate synthase and γ-glutamyl hydrolase exist in Arabidopsis as small gene families. Three cDNA's encoded for folylpolyglutamate synthetase activity (FPGS) but did not exhibit any dihydrofolate synthetase activity (DHFS). The FPGS in generating the polyglutamylated isoforms prevent the transport of unconjugated tetrahydrofolates and process their cell-compartment-dependent biosynthesis [PMID 11752472]. The γ-glutamyl hydrolase has been shown to exist in Arabidopsis in a small family of genes that are tandemly arranged on chromosome 1. Two out of those three genes encoding for the hydrolase have been recombinant expressed and partially characterized in E. coli. They differ in terms of their cleavage pattern indicating that they may complement each other in hydrolyzing the polyglutamyl tail in vivo [PMID 15961386]. It is also interesting to notice the finding that folate deglutamylation may occur extracellularly in plants although the physiological meaning remains to be determined [PMID 8912628].

Reaction steps:
1. a tetrahydrofolate + n-1 H2O => 5,6,7,8-tetrahydrofolate + n-1 L-glutamate (EC 3.4.19.9; RXN-3741)
   enzyme: folate gamma-glutamyl hydrolase, encoded by Zm00039ab017180, Zm00039ab361050
   follows step 2
2. a folylpolyglutamate(n) + L-glutamate + ATP => a folylpolyglutamate(n) + phosphate + ADP (EC 6.3.2.17; RXN-3742)
   enzyme: tetrahydrofolate synthase, encoded by Zm00039ab045080, Zm00039ab412380

Genes (4): Zm00039ab017180, Zm00039ab361050, Zm00039ab045080, Zm00039ab412380
